Tetrahydrobiopterin biosynthesis in Sinocyclocheilus anshuiensis

Class: Cofactor biosynthesis. Proteins placed by automatic annotation (unreviewed entries).

Other members. Genes: ENSSANG00000004148.1 (A0A671KKC8), pts (A0A671R1F8)
